Regulon: LOC103338376 targets
Species: Prunus mume
Database: PlantRegMap
Product: transcription factor MYB98-like
Method: promoter motif matches that lie in conserved elements or pass the FunTFBS conservation filter

Targets with a functional binding site (FunTFBS) (6):
LOC103341398, LOC103337756, LOC103334588, LOC103324448, LOC103328874, LOC103324533

Targets with a motif in a conserved element (35):
cemA, LOC103320253, LOC103320412, LOC103320604, LOC103321550, LOC103323137, LOC103324010, LOC103324199, LOC103324537, LOC103325298, LOC103325327, LOC103327780, LOC103329361, LOC103329656, LOC103329700, LOC103329888, LOC103333643, LOC103333857, LOC103333859, LOC103334121, LOC103334864, LOC103334921, LOC103335163, LOC103335336, LOC103335339,
LOC103337763, LOC103338115, LOC103338321, LOC103338494, LOC103338771, LOC103340826, LOC103340896, LOC103341206, LOC103342227, LOC103342792
